Pentose phosphate pathway in Thalassolituus oleivorans MIL-1

Class: Carbohydrate degradation. Proteins placed by automatic annotation (unreviewed entries).

Sub-pathway: D-ribose 5-phosphate from D-ribulose 5-phosphate (non-oxidative stage)
Step 1 of 1: ribose-5-phosphate isomerase (EC 5.3.1.6). Genes: rpiA (TOL_3557, M5DVR1)
  aldehydo-D-ribose 5-phosphate = D-ribulose 5-phosphate [RHEA:14657]

Sub-pathway: D-glyceraldehyde 3-phosphate and beta-D-fructose 6-phosphate from D-ribose 5-phosphate and D-xylulose 5-phosphate (non-oxidative stage)
Step 2 of 3: transaldolase (EC 2.2.1.2). Genes: tal (TOL_1805, M5DQL8)
  D-sedoheptulose 7-phosphate + D-glyceraldehyde 3-phosphate = D-erythrose 4-phosphate + beta-D-fructose 6-phosphate [RHEA:17053]

Sub-pathway: D-ribulose 5-phosphate from D-glucose 6-phosphate (oxidative stage)
Step 1 of 3: glucose-6-phosphate dehydrogenase (NADP(+)) (EC 1.1.1.49); glucose-6-phosphate dehydrogenase [NAD(P)(+)] (EC 1.1.1.363). Genes: zwf (TOL_2115, M5E502)
  D-glucose 6-phosphate + NADP(+) = 6-phospho-D-glucono-1,5-lactone + NADPH + H(+) [RHEA:15841]
Step 2 of 3: 6-phosphogluconolactonase (EC 3.1.1.31). Genes: pgl (TOL_2114, M5DSP5)
  6-phospho-D-glucono-1,5-lactone + H2O = 6-phospho-D-gluconate + H(+) [RHEA:12556]
